A KEGG organism pathway
Organism: Candidatus Rhodoluna planktonica (Prokaryotes > Bacteria > Actinomycetota > Rhodoluna)
The steps and any description are KEGG's general ones. This genome's genes are matched to them by orthology.

Reaction sequence 1
1) Pyruvate + Thiamin diphosphate => 2-(alpha-Hydroxyethyl)thiamine diphosphate. Pyruvate + Thiamin diphosphate <=> 2-(alpha-Hydroxyethyl)thiamine diphosphate + CO2 (R00014, EC 1.2.4.1). Catalysed by pyruvate dehydrogenase E1 component: A4Z71_03125.
2) 2-(alpha-Hydroxyethyl)thiamine diphosphate + Enzyme N6-(lipoyl)lysine <=> [Dihydrolipoyllysine-residue acetyltransferase] S-acetyldihydrolipoyllysine + Thiamin diphosphate (R03270, EC 1.2.4.1). Catalysed by pyruvate dehydrogenase E1 component: A4Z71_03125.
3) [Dihydrolipoyllysine-residue acetyltransferase] S-acetyldihydrolipoyllysine <=> Acetyl-CoA + Enzyme N6-(dihydrolipoyl)lysine. Acetyl-CoA + Enzyme N6-(dihydrolipoyl)lysine <=> CoA + [Dihydrolipoyllysine-residue acetyltransferase] S-acetyldihydrolipoyllysine (R02569, EC 2.3.1.12). Catalysed by pyruvate dehydrogenase E2 component (dihydrolipoyllysine-residue acetyltransferase): A4Z71_03235.
- Alternative to steps 1-3: Pyruvate => Acetyl-CoA. Pyruvate + CoA + NAD+ <=> Acetyl-CoA + CO2 + NADH + H+ (R00209, EC 1.2.1.104). Catalysed by pyruvate dehydrogenase E1 component: A4Z71_03125; dihydrolipoyl dehydrogenase: A4Z71_03240; pyruvate dehydrogenase E2 component (dihydrolipoyllysine-residue acetyltransferase): A4Z71_03235.
4) Enzyme N6-(dihydrolipoyl)lysine <=> Enzyme N6-(lipoyl)lysine. Enzyme N6-(dihydrolipoyl)lysine + NAD+ <=> Enzyme N6-(lipoyl)lysine + NADH + H+ (R07618, EC 1.8.1.4). Catalysed by dihydrolipoyl dehydrogenase: A4Z71_03240.

Further reactions
- Phosphoenolpyruvate => Pyruvate. ATP + Pyruvate <=> ADP + Phosphoenolpyruvate (R00200, EC 2.7.1.40). Catalysed by pyruvate kinase: A4Z71_03675.
- Acetate <=> Acetyl adenylate. ATP + Acetate <=> Diphosphate + Acetyl adenylate (R00316, EC 6.2.1.1). Catalysed by acetyl-CoA synthetase: A4Z71_01310.
- Acetyl adenylate <=> Acetyl-CoA. Acetyl adenylate + CoA <=> AMP + Acetyl-CoA (R00236, EC 6.2.1.1). Catalysed by acetyl-CoA synthetase: A4Z71_01310.
- Pyruvate => Oxaloacetate. ATP + Pyruvate + HCO3- <=> ADP + Orthophosphate + Oxaloacetate (R00344, EC 6.4.1.1). Catalysed by pyruvate carboxylase: A4Z71_04245.
- Acetyl-CoA => Malonyl-CoA. ATP + Acetyl-CoA + HCO3- <=> ADP + Orthophosphate + Malonyl-CoA (R00742, EC 6.4.1.2). Catalysed by acetyl-CoA/propionyl-CoA/long-chain acyl-CoA carboxylase, biotin carboxylase, biotin carboxyl carrier protein: A4Z71_05460.
- Acetyl-CoA => alpha-Isopropylmalate. alpha-Isopropylmalate + CoA <=> Acetyl-CoA + 3-Methyl-2-oxobutanoic acid + H2O (R01213, EC 2.3.3.13). Catalysed by 2-isopropylmalate synthase: A4Z71_02980.
- Phosphoenolpyruvate => Pyruvate. Nucleoside triphosphate + Pyruvate <=> NDP + Phosphoenolpyruvate (R02320, EC 2.7.1.40). Catalysed by pyruvate kinase: A4Z71_03675.
- (S)-Malate <=> Fumarate. (S)-Malate <=> Fumarate + H2O (R01082, EC 4.2.1.2). Catalysed by fumarate hydratase, class II: aspA (A4Z71_01940).
- (S)-Malate <=> Oxaloacetate. (S)-Malate + FAD <=> Oxaloacetate + FADH2 (R01257, EC 1.1.5.4). Catalysed by malate dehydrogenase (quinone): A4Z71_03385.
- (S)-Lactate <=> Pyruvate. (S)-Lactate + NAD+ <=> Pyruvate + NADH + H+ (R00703, EC 1.1.1.27). Catalysed by L-lactate dehydrogenase: A4Z71_06325.
- Ethanol <=> Acetaldehyde. Ethanol + NADP+ <=> Acetaldehyde + NADPH + H+ (R00746, EC 1.1.1.2). Catalysed by alcohol dehydrogenase (NADP+): A4Z71_00605.

Name of this pathway: Pyruvate metabolism - Candidatus Rhodoluna planktonica
KEGG pathway rpla00620
Class: Metabolism > Carbohydrate metabolism

Modules complete in this genome
- Pyruvate oxidation, pyruvate => acetyl-CoA (M00307)
